A KEGG organism pathway
Organism: Plecotus auritus (brown big-eared bat)
Derived from the reference map by orthology, which does not show that the pathway is active here.
Only part of this genome's gene assignments is listed here.

## Reactions
L-Histidine => Urocanate. L-Histidine <=> Urocanate + Ammonia (R01168, EC 4.3.1.3). Catalysed by histidine ammonia-lyase: HAL (308243201).
Urocanate => 4-Imidazolone-5-propanoate. 4-Imidazolone-5-propanoate <=> Urocanate + H2O (R02914, EC 4.2.1.49). Catalysed by urocanate hydratase: UROC1 (308256803).
beta-Alanyl-N(pi)-methyl-L-histidine => N(pi)-Methyl-L-histidine. beta-Alanyl-N(pi)-methyl-L-histidine + H2O <=> beta-Alanine + N(pi)-Methyl-L-histidine (R03288, EC 3.4.13.20). Catalysed by beta-Ala-His dipeptidase: CNDP1 (308256301).
Imidazole-4-acetaldehyde => Imidazole-4-acetate. Imidazole-4-acetaldehyde + NAD+ + H2O <=> Imidazole-4-acetate + NADH + H+ (R04065, EC 1.2.1.3). Catalysed by aldehyde dehydrogenase family 9 member A1: ALDH9A1 (308237763).
Carnosine => L-Histidine. Carnosine + H2O <=> beta-Alanine + L-Histidine (R01166, EC 3.4.13.20). Catalysed by beta-Ala-His dipeptidase: CNDP1.
Carnosine => beta-Alanyl-N(pi)-methyl-L-histidine. S-Adenosyl-L-methionine + Carnosine <=> S-Adenosyl-L-homocysteine + beta-Alanyl-N(pi)-methyl-L-histidine (R02144, EC 2.1.1.22). Catalysed by carnosine N-methyltransferase: CARNMT1 (308248435).

The pathway described above: Histidine metabolism - Plecotus auritus (brown big-eared bat)
KEGG pathway pots00340
Class: Metabolism > Amino acid metabolism
